Regulon: Migut.A00198 targets
Species: Mimulus guttatus
Database: PlantRegMap
Method: promoter scan with the factor's binding motif, no further support

Genes with the motif in their promoter (280):
Migut.H00311, Migut.A00297, Migut.H00372, Migut.L00636, Migut.E01569, Migut.K00975, Migut.M00154, Migut.D00026, Migut.N01980, Migut.D01177, Migut.C00721, Migut.O00572, Migut.B01235, Migut.L00530, Migut.K00711, Migut.M01370, Migut.J01300, Migut.F01544, Migut.F01045, Migut.L00442, Migut.H02255, Migut.J00526, Migut.B01717, Migut.I01130, Migut.M00437,
Migut.J00217, Migut.H01726, Migut.C00653, Migut.N01741, Migut.N01089, Migut.D02161, Migut.B00027, Migut.D01501, Migut.N02457, Migut.N01128, Migut.A01163, Migut.E00678, Migut.E01714, Migut.C01196, Migut.M01774, Migut.N03073, Migut.K01227, Migut.O00458, Migut.B01848, Migut.E01386, Migut.L01405, Migut.G01168, Migut.G00163, Migut.M00286, Migut.H00614,
Migut.I00989, Migut.N00313, Migut.C00506, Migut.N03204, Migut.O00464, Migut.O00541, Migut.C00986, Migut.I00608, Migut.H02383, Migut.E00509, Migut.H01206, Migut.E01693, Migut.E01599, Migut.N01469, Migut.G00288, Migut.F00070, Migut.O00219, Migut.I00430, Migut.N00893, Migut.N01233, Migut.I01109, Migut.J00168, Migut.B01913, Migut.I00483, Migut.L00497,
Migut.M01894, Migut.N02055, Migut.J00234, Migut.O00686, Migut.K00136, Migut.J00293, Migut.N02944, Migut.D01716, Migut.E00069, Migut.L01312, Migut.J00405, Migut.H02508, Migut.E00396, Migut.O00736, Migut.D00567, Migut.H02169, Migut.B01251, Migut.E00747, Migut.K00430, Migut.D00137, Migut.H00770, Migut.K00992, Migut.H00756, Migut.E00028, Migut.G00750,
Migut.I00065, Migut.I00773, Migut.C00217, Migut.C01224, Migut.G00249, Migut.K00293, Migut.N00736, Migut.M01689, Migut.F00258, Migut.D02338, Migut.K00013, Migut.D00027, Migut.J01032, Migut.L01935, Migut.E01808, Migut.M01119, Migut.E01825, Migut.A00171, Migut.E00902, Migut.M00709, Migut.J01279, Migut.G00348, Migut.L00815, Migut.M00778, Migut.D00098,
Migut.D00918, Migut.L00271, Migut.N00396, Migut.H01758, Migut.N02859, Migut.H01851, Migut.E01078, Migut.A00293, Migut.H02073, Migut.N00515, Migut.E00071, Migut.M00163, Migut.B00912, Migut.N03060, Migut.A00770, Migut.K00534, Migut.D00854, Migut.M00069, Migut.A00354, Migut.N00422, Migut.J00801, Migut.C00977, Migut.N02307, Migut.B00054, Migut.A01165,
Migut.E01673, Migut.H01554, Migut.H00586, Migut.G01217, Migut.B00312, Migut.C01248, Migut.O00687, Migut.A01132, Migut.B00694, Migut.C00201, Migut.O00532, Migut.M01552, Migut.B01369, Migut.G01067, Migut.D00006, Migut.L00324, Migut.E01153, Migut.B00307, Migut.D01584, Migut.J00939, Migut.B00342, Migut.B01068, Migut.A00522, Migut.B01699, Migut.A00528,
Migut.F02132, Migut.K00341, Migut.G00112, Migut.I00618, Migut.I00184, Migut.B00668, Migut.F00035, Migut.D00455, Migut.J01083, Migut.G01076, Migut.E00001, Migut.I00546, Migut.L00383, Migut.N00932, Migut.H02408, Migut.E01583, Migut.E00006, Migut.M00014, Migut.N02110, Migut.B00611, Migut.C01182, Migut.G00271, Migut.D00008, Migut.L01188, Migut.A01105,
Migut.I00181, Migut.I00117, Migut.N00099, Migut.K00884, Migut.N02806, Migut.I00222, Migut.J01172, Migut.O00842, Migut.C00271, Migut.H01459, Migut.C00555, Migut.D02542, Migut.J01326, Migut.M01190, Migut.E01552, Migut.G00584, Migut.F00535, Migut.I01145, Migut.F01650, Migut.N00250, Migut.K00736, Migut.D00343, Migut.E00068, Migut.N00842, Migut.A01148,
Migut.M01679, Migut.E00224, Migut.E00243, Migut.D00033, Migut.G00930, Migut.N01849, Migut.G01164, Migut.G00520, Migut.B01506, Migut.H02472, Migut.L01109, Migut.M00780, Migut.C00815, Migut.B01071, Migut.B00472, Migut.G00506, Migut.D02360, Migut.G00673, Migut.B00341, Migut.F00446, Migut.J00682, Migut.E01255, Migut.K01085, Migut.H02336, Migut.F00164,
Migut.B00178, Migut.N00995, Migut.L00502, Migut.E00029, Migut.G01220, Migut.G01324, Migut.D01299, Migut.N02518, Migut.N00362, Migut.E00804, Migut.L01199, Migut.C00611, Migut.L00604, Migut.N01664, Migut.B00320, Migut.D00558, Migut.D02253, Migut.D00188, Migut.D01741, Migut.C00216, Migut.A00108, Migut.E01340, Migut.B00220, Migut.B01218, Migut.L01201,
Migut.K01392, Migut.F00715, Migut.K01259, Migut.O00010, Migut.D00639
